Organism: Zoysia japonica ssp. nagirizaki
Source: MapMan bin assignment (PLAZA 5.0)

Genes assigned to this bin (2):
- Zjn_sc00025.1.g00380.1.sm.mkhc
- Zjn_sc00012.1.g10320.1.am.mkhc

MapMan bin: RNA processing > pre-mRNA splicing > U6-associated LSm accessory ribonucleoprotein complex > component LSm5
Identifier: 16.2.3.5
Parent bin: RNA processing > pre-mRNA splicing > U6-associated LSm accessory ribonucleoprotein complex
